Pantothenate and CoA biosynthesis in unclassified Clostridiales 2 (metagenomic species pangenome msp_1288)
Subsystem of Gut microbiome atlas model msp_1288, a genome-scale metabolic model of unclassified Clostridiales 2 (metagenomic species pangenome msp_1288). It holds 8 reactions.
The model file names no subsystems; reactions are grouped by the subsystem or pathway that their identifiers have in BiGG, VMH, KEGG or MetaCyc, so a group may be only a fragment of its pathway.

1. ATP:pantothenate 4'-phosphotransferase (rxn02128), EC 2.7.1.33, 2.7.1.34
   ATP + Pantetheine → ADP + Phosphopantetheine  (cytosol)

2. ATP:pantetheine-4'-phosphate adenylyltransferase (rxn02175), EC 2.7.7.3
   ATP + Phosphopantetheine ⇌ PPi + Dephospho-CoA  (cytosol)

3. ATP:dephospho-CoA 3'-phosphotransferase (rxn00100), EC 2.7.1.24
   ATP + Dephospho-CoA → ADP + CoA  (cytosol)

4. 2,3-Dihydroxy-3-methylbutanoate:NADP+ oxidoreductase (isomerizing) (rxn02186), EC 1.1.1.86
   NADPH + H+ + ALCTT → NADP + 2,3-Dihydroxy-isovalerate  (cytosol)

5. ATP:pantothenate 4'-phosphotransferase (rxn03047), EC 2.7.1.33
   ATP + N-Pantothenoylcysteine ⇌ ADP + (R)-4'-Phosphopantothenoyl-L-cysteine  (cytosol)

6. N-[(R)-4'-Phosphopantothenoyl]-L-cysteine carboxy-lyase (rxn02341), EC 4.1.1.36
   H+ + (R)-4'-Phosphopantothenoyl-L-cysteine → CO2 + Phosphopantetheine  (cytosol)

7. CoA:apo-[acyl-carrier-protein] pantetheinephosphotransferase (rxn06023), EC 2.7.8.7
   CoA + apo-ACP → Adenosine 3-5-bisphosphate + ACP  (cytosol)

8. ATP:pantothenate 4'-phosphotransferase (rxn12510), EC 2.7.1.33
   ATP + PAN → ADP + 4-phosphopantothenate  (cytosol)